L-valine biosynthesis in Bordetella genomosp. 5

Class: Amino-acid biosynthesis. Proteins placed by automatic annotation (unreviewed entries).

Sub-pathway: L-valine from pyruvate
Step 1 of 4: acetolactate synthase (EC 2.2.1.6). Genes: CAL25_09210 (A0A261TPX7), CAL25_09215 (A0A261TQH9), CAL25_01245 (A0A261U1Z6)
  2 pyruvate + H(+) = (2S)-2-acetolactate + CO2 [RHEA:25249]
Step 2 of 4: ketol-acid reductoisomerase (NADP(+)) (EC 1.1.1.86); ketol-acid reductoisomerase [NAD(P)(+)] (EC 1.1.1.383). Genes: ilvC (CAL25_09205, A0A261TSU9)
  (2R)-2,3-dihydroxy-3-methylbutanoate + NADP(+) = (2S)-2-acetolactate + NADPH + H(+) [RHEA:22068]
  (2R,3R)-2,3-dihydroxy-3-methylpentanoate + NADP(+) = (S)-2-ethyl-2-hydroxy-3-oxobutanoate + NADPH + H(+) [RHEA:13493]
Step 3 of 4: dihydroxy-acid dehydratase (EC 4.2.1.9). Genes: ilvD (CAL25_23325, A0A261T421), ilvD (CAL25_04435, A0A261U2B8)
  (2R)-2,3-dihydroxy-3-methylbutanoate = 3-methyl-2-oxobutanoate + H2O [RHEA:24809]
  (2R,3R)-2,3-dihydroxy-3-methylpentanoate = (S)-3-methyl-2-oxopentanoate + H2O [RHEA:27694]
Step 4 of 4: branched-chain-amino-acid transaminase (EC 2.6.1.42). Genes: CAL25_22055 (A0A261T9D2)
  L-leucine + 2-oxoglutarate = 4-methyl-2-oxopentanoate + L-glutamate [RHEA:18321]
  L-isoleucine + 2-oxoglutarate = (S)-3-methyl-2-oxopentanoate + L-glutamate [RHEA:24801]
  L-valine + 2-oxoglutarate = 3-methyl-2-oxobutanoate + L-glutamate [RHEA:24813]
Step 4 of 4: branched-chain-amino-acid transaminase (EC 2.6.1.42). Genes: CAL25_04555 (A0A261TYY0)
  L-isoleucine + 2-oxoglutarate = (S)-3-methyl-2-oxopentanoate + L-glutamate [RHEA:24801]
  L-leucine + 2-oxoglutarate = 4-methyl-2-oxopentanoate + L-glutamate [RHEA:18321]
  L-valine + 2-oxoglutarate = 3-methyl-2-oxobutanoate + L-glutamate [RHEA:24813]
